# Vancomycin resistance - Methylocystis hydrogenophila
KEGG pathway msc01502
Organism: Methylocystis hydrogenophila (Prokaryotes > Bacteria > Alphaproteobacteria > Methylocystis)
Projected from a reference pathway through KEGG orthologs, so not all of it need apply to this organism.
Class: Human Diseases > Drug resistance: antimicrobial

Genes
* BN69_3604: D-Ala-D-Ala dipeptidase [K08641; EC 3.4.13.22]
* ddl (BN69_0672): D-alanylalanine synthetase [K01921; EC 6.3.2.4]
* alr (BN69_0873): Alanine racemase [K01775; EC 5.1.1.1]
* BN69_0681: UDP-N-acetylmuramoyl-tripeptide--D-alanyl-D-alanine ligase [K01929; EC 6.3.2.10]
* BN69_0680: Phospho-N-acetylmuramoyl-pentapeptide-transferase [K01000; EC 2.7.8.13]
* murG (BN69_0677): UDP-N-acetylglucosamine--N-acetylmuramyl-(pentapeptide) pyrophosphoryl-undecaprenol N-acetylglucosamine transferase transferase [K02563; EC 2.4.1.227]
